EMBL GEMs Paraglaciecola psychrophila 170: Folate Metabolism
Organism: Paraglaciecola psychrophila 170
14 reactions and 14 genes.
The model file names no subsystems; reactions are grouped by the subsystem or pathway that their identifiers have in BiGG, VMH, KEGG or MetaCyc, so a group may be only a fragment of its pathway.

1. Alkaline phosphatase  Dihydroneopterin, EC 3.1.3.1
   2-Amino-4-hydroxy-6-(erythro-1,2,3-trihydroxypropyl)dihydropteridine triphosphate + 3 H2O -> Dihydroneopterin + 2 H+ + 3 Phosphate  (cytosol)
   Genes: WP_007641039.1 or WP_007641095.1

2. Glycolaldehyde dehydrogenase, EC 1.2.1.21
   Glycolaldehyde + H2O + NAD+ -> Glycolate + 2 H+ + NADH  (cytosol)

3. 2-amino-4-hydroxy-6-hydroxymethyldihydropteridine diphosphokinase
   ATP + 2 Amino 4 hydroxy 6 hydroxymethyl 7 8 dihydropteridine -> AMP + H+ + 2 Amino 4 hydroxy 6 hydroxymethyl 7 8 dihydropteridine diphosphate  (cytosol)
   Genes: WP_007640259.1

4. Dihydropteroate synthase, EC 2.5.1.15
   4-Aminobenzoate + 2 Amino 4 hydroxy 6 hydroxymethyl 7 8 dihydropteridine diphosphate -> Dihydropteroate + Diphosphate  (cytosol)
   Genes: WP_007635181.1

5. Aminomethyltransferase, EC 2.1.2.10
   5-Formyltetrahydrofolate + H+ -> H2O + 5,10-Methenyltetrahydrofolate  (cytosol)
   Genes: WP_007640810.1

6. Methenyltetrahydrofolate cyclohydrolase, EC 3.5.4.9
   H2O + 5,10-Methenyltetrahydrofolate <-> 10-Formyltetrahydrofolate + H+  (cytosol)
   Genes: WP_007635030.1 or WP_007637704.1

7. Formyltetrahydrofolate deformylase, EC 3.5.1.10
   10-Formyltetrahydrofolate + H2O -> Formate + H+ + 5,6,7,8-Tetrahydrofolate  (cytosol)
   Genes: WP_007642862.1

8. Formate-tetrahydrofolate ligase, EC 6.3.4.3
   ATP + Formate + 5,6,7,8-Tetrahydrofolate -> 10-Formyltetrahydrofolate + ADP + Phosphate  (cytosol)
   Genes: WP_007635030.1

9. Glycine Cleavage System, EC 2.1.2.10
   Glycine + NAD+ + 5,6,7,8-Tetrahydrofolate -> CO2 + 5,10-Methylenetetrahydrofolate + NADH + Ammonium  (cytosol)
   Genes: WP_007640892.1 and WP_007640895.1 and WP_015430561.1 and WP_034899900.1

10. Methylenetetrahydrofolate dehydrogenase (NADP), EC 1.5.1.5
   5,10-Methylenetetrahydrofolate + NADP+ <-> 5,10-Methenyltetrahydrofolate + NADPH  (cytosol)
   Genes: WP_007637704.1

11. Tetrahydrofolate aminomethyltransferase, EC 2.1.2.10
   H2O + 5,10-Methenyltetrahydrofolate -> 5-Formyltetrahydrofolate + H+  (cytosol)
   Genes: WP_007642223.1

12. 5-Formyltetrahydrofolate, EC 2.1.2.5
   5-Formyltetrahydrofolate + L-Glutamate + H+ -> 5,6,7,8-Tetrahydrofolate + N-Formyl-L-glutamate  (cytosol)

13. 5,10-methylenetetrahydrofolate reductase (NADH), EC 1.5.1.20
   2 H+ + 5,10-Methylenetetrahydrofolate + NADH -> 5-Methyltetrahydrofolate + NAD+  (cytosol)
   Genes: WP_007641512.1

14. 5,10-methylenetetrahydrofolate reductase (NADH), EC 1.5.1.20
   H+ + 5,10-Methylenetetrahydrofolate + NADH -> 5-Methyltetrahydrofolate + NAD+  (cytosol)
   Genes: WP_007641512.1